Dankookia sp. P2

Carbohydrate-active enzymes of this genome, by CAZy family (locus or protein name [GenBank protein]).
Taxonomy ID: 3423955
Lineage: cellular organisms; Bacteria; Pseudomonadati; Pseudomonadota; Alphaproteobacteria; Acetobacterales; Roseomonadaceae; Dankookia; unclassified Dankookia
Glycoside Hydrolases (GH) in 49 proteins; GlycosylTransferases (GT) in 81 proteins; Polysaccharide Lyases (PL) in 1 proteins; Carbohydrate Esterases (CE) in 4 proteins; Carbohydrate-Binding Modules (CBM) in 5 proteins

GH1 (3): ACQ86J_35580 (fragment) [XUL75293.1]; ACQ86J_12970 [XUL77521.1]; ACQ86J_18755 [XUL78369.1]
GH3 (1): ACQ86J_01595 (fragment) [XUL78807.1]
GH8 (1): ACQ86J_10605 (fragment) [XUL78471.1]
GH10 (1): ACQ86J_09480 [XUL78458.1]
GH13 (8): ACQ86J_22305 (TreY) (fragment) [XUL73329.1]; ACQ86J_14615 (fragment) [XUL77761.1]; ACQ86J_02490 (fragment) [XUL78898.1]; ACQ86J_21720 [XUL73234.1]; ACQ86J_22350 (TreS) [XUL73335.1]; ACQ86J_14620 (fragment) [XUL77762.1]; ACQ86J_22330 (fragment) [XUL78602.1]; ACQ86J_25285 [XUL73768.1]
GH15 (1): ACQ86J_05675 [XUL76447.1]
GH16 (4): ACQ86J_10070 [XUL77093.1]; ACQ86J_37935 [XUL78985.1]; ACQ86J_32405 (fragment) [XUL74821.1]; ACQ86J_38010 [XUL78974.1]
GH23 (4): ACQ86J_29965 [XUL74458.1]; ACQ86J_14035 [XUL77680.1]; ACQ86J_05920 (fragment) [XUL78415.1]; ACQ86J_06840 [XUL76624.1]
GH24 (2): ACQ86J_26585 (fragment) [XUL73964.1]; ACQ86J_23030 [XUL73431.1]
GH39 (1): ACQ86J_26145 (fragment) [XUL73904.1]
GH77 (3): ACQ86J_22320 (fragment) [XUL73331.1]; ACQ86J_22315 (fragment) [XUL73330.1]; ACQ86J_22325 (fragment) [XUL73332.1]
GH102 (1): ACQ86J_16605 (fragment) [XUL78067.1]
GH103 (1): ACQ86J_00330 [XUL75652.1]
GH108 (1): ACQ86J_31365 (fragment) [XUL74659.1]
GH133 (1): ACQ86J_21105 [XUL73143.1]
GH176 (1): ACQ86J_23745 [XUL73539.1]
GHnc (10): ACQ86J_21115 (fragment) [XUL73145.1]; ACQ86J_07710 [XUL76762.1]; ACQ86J_05915 [XUL76482.1]; ACQ86J_25295 (fragment) [XUL73770.1]; ACQ86J_13555 (fragment) [XUL77616.1]; ACQ86J_21110 (fragment) [XUL73144.1]; ACQ86J_25300 (fragment) [XUL73771.1]; ACQ86J_21030 [XUL73132.1]; ACQ86J_13950 [XUL77671.1]; ACQ86J_25290 (fragment) [XUL73769.1]
GHnc+GH13 (1): ACQ86J_22355 [XUL73336.1]
GT2 (28): ACQ86J_31375 [XUL74661.1]; ACQ86J_32975 (fragment) [XUL78876.1]; ACQ86J_26270 [XUL73922.1]; ACQ86J_36910 (fragment) [XUL75477.1]; ACQ86J_02975 [XUL76058.1]; ACQ86J_18835 [XUL78380.1]; ACQ86J_32730 (fragment) [XUL74869.1]; ACQ86J_02230 [XUL78816.1]; ACQ86J_02445 [XUL75977.1]; ACQ86J_36915 (fragment) [XUL75478.1]; ACQ86J_32860 (fragment) [XUL74888.1]; ACQ86J_02810 [XUL76028.1]; ACQ86J_15680 [XUL77936.1]; ACQ86J_13005 (fragment) [XUL77528.1]; ACQ86J_30020 (fragment) [XUL74467.1]; ACQ86J_34455 [XUL75133.1]; ACQ86J_32725 (fragment) [XUL74868.1]; ACQ86J_32980 [XUL74909.1]; ACQ86J_02430 (fragment) [XUL75974.1]; ACQ86J_02395 [XUL75967.1]; ACQ86J_08660 [XUL76889.1]; ACQ86J_10585 [XUL77174.1]; ACQ86J_09385 (fragment) [XUL77003.1]; ACQ86J_12950 (fragment) [XUL78496.1]; ACQ86J_02435 (fragment) [XUL75975.1]; ACQ86J_22520 [XUL73364.1]; ACQ86J_24045 [XUL73587.1]; ACQ86J_09380 (fragment) [XUL77002.1]
GT2+GT4 (1): ACQ86J_37930 [XUL78984.1]
GT4 (31): ACQ86J_18950 (fragment) [XUL72792.1]; ACQ86J_05700 (fragment) [XUL76450.1]; ACQ86J_18930 [XUL72788.1]; ACQ86J_37615 (fragment) [XUL75568.1]; ACQ86J_31380 [XUL74662.1]; ACQ86J_31895 (fragment) [XUL78714.1]; ACQ86J_16565 (WecB) [XUL78063.1]; ACQ86J_12680 (fragment) [XUL77481.1]; ACQ86J_32995 [XUL74911.1]; ACQ86J_15690 [XUL77938.1]; ACQ86J_05775 [XUL76464.1]; ACQ86J_32965 [XUL74908.1]; ACQ86J_29010 [XUL74333.1]; ACQ86J_26555 [XUL73959.1]; ACQ86J_32285 [XUL74805.1]; ACQ86J_33020 (fragment) [XUL74916.1]; ACQ86J_32305 [XUL74809.1]; ACQ86J_02240 (fragment) [XUL78817.1]; ACQ86J_18945 (fragment) [XUL72791.1]; ACQ86J_37605 (fragment) [XUL78791.1]; ACQ86J_34450 [XUL75132.1]; ACQ86J_02960 (fragment) [XUL76055.1]; ACQ86J_19510 (fragment) [XUL72881.1]; ACQ86J_02985 (fragment) [XUL76060.1]; ACQ86J_03000 (fragment) [XUL76063.1]; ACQ86J_30845 [XUL74580.1]; ACQ86J_24050 [XUL73588.1]; ACQ86J_12685 (fragment) [XUL77482.1]; ACQ86J_18955 (fragment) [XUL78569.1]; ACQ86J_19860 [XUL72935.1]; ACQ86J_27215 [XUL74062.1]
GT9 (1): ACQ86J_29020 (fragment) [XUL78679.1]
GT20 (2): ACQ86J_22295 (fragment) [XUL73328.1]; ACQ86J_06080 [XUL76506.1]
GT21 (1): ACQ86J_19060 (fragment) [XUL78570.1]
GT26 (2): ACQ86J_19040 [XUL72808.1]; ACQ86J_34025 (fragment) [XUL75068.1]
GT28 (1): ACQ86J_29645 (MurG) [XUL74420.1]
GT30 (1): ACQ86J_13665 (fragment) [XUL77632.1]
GT35 (1): ACQ86J_02515 (GlgP) (fragment) [XUL75988.1]
GT41 (2): ACQ86J_04030 (fragment) [XUL76208.1]; ACQ86J_04075 (fragment) [XUL76211.1]
GT51 (2): ACQ86J_27190 [XUL74057.1]; ACQ86J_17270 [XUL78166.1]
GT107 (1): ACQ86J_32350 (fragment) [XUL78720.1]
GT119 (1): ACQ86J_28730 (RodA) [XUL74289.1]
GTnc (5): ACQ86J_24375 (fragment) [XUL73627.1]; ACQ86J_37600 [XUL78790.1]; ACQ86J_31900 (fragment) [XUL74750.1]; ACQ86J_37725 [XUL75586.1]; ACQ86J_37715 (fragment) [XUL75584.1]
PL14 (1): ACQ86J_32720 (fragment) [XUL78725.1]
CE1 (1): ACQ86J_31510 (fragment) [XUL74686.1]
CE4 (3): ACQ86J_10400 (PuuE) [XUL77145.1]; ACQ86J_23210 [XUL73457.1]; ACQ86J_29200 [XUL74359.1]
CBM48+GH13 (3): ACQ86J_22335 (TreZ) (fragment) [XUL73333.1]; ACQ86J_08740 (GlgX) [XUL76901.1]; ACQ86J_22340 (GlgX) [XUL73334.1]
CBM50 (2): ACQ86J_30895 [XUL74589.1]; ACQ86J_25700 [XUL73838.1]